EMBL GEMs Roseivivax isoporae LMG 25204: genome-scale metabolic model of Roseivivax isoporae LMG 25204
Built automatically with CarveMe from the RefSeq genome (Machado et al. 2018, PMID 30192979).

The model has 1800 reactions, 1263 metabolites and 965 genes. Metabolites by compartment: cytosol 894, periplasm 212, extracellular space 157.
The model file names no subsystems; reactions are grouped by the subsystem or pathway that their identifiers have in BiGG, VMH, KEGG or MetaCyc, so a group may be only a fragment of its pathway.

Subsystems (reactions, genes):
- Exchange and demand reactions: 158, 0
- Transport, Inner Membrane: 128, 102
- Glycerophospholipid metabolism: 128, 19
- Cofactor and Prosthetic Group Biosynthesis: 122, 107
- Alternate Carbon Metabolism: 121, 104
- Cell Envelope Biosynthesis: 106, 47
- Nucleotide Salvage Pathway: 104, 57
- Transport, Outer Membrane Porin: 83, 7
- Transport: 67, 81
- Membrane Lipid Metabolism: 59, 38
- Inorganic Ion Transport and Metabolism: 50, 38
- Arginine and proline metabolism: 36, 32
- Murein Recycling: 29, 23
- Transport, extracellular: 27, 18
- PHAs Metabolism: 24, 2
- Glycolysis / Gluconeogenesis: 24, 32
- Purine and Pyrimidine Biosynthesis: 20, 20
- Transport, Outer Membrane: 19, 7
- Valine, leucine, and isoleucine metabolism: 19, 25
- Tyrosine, Tryptophan, and Phenylalanine Metabolism: 19, 27
- Reactions with no subsystem: 18, 12
- Lysine metabolism: 17, 10
- Methionine Metabolism: 15, 12
- Oxidative Phosphorylation: 15, 21
- Lipopolysaccharide Biosynthesis / Recycling: 15, 14
- Histidine metabolism: 14, 15
- Amino acids and related molecules: 14, 9
- Pentose phosphate pathway: 13, 13
- Folate Metabolism: 13, 12
- Glycine and Serine Metabolism: 12, 14
- Threonine and Lysine Metabolism: 12, 20
- Murein Biosynthesis: 11, 10
- Cysteine Metabolism: 10, 16
- Nitrogen metabolism: 10, 10
- Membrane Metabolism: 10, 1
- Citric Acid Cycle: 9, 12
- Carbohydrates and related molecules: 9, 5
- 4 hydroxyphenylacetate catabolism: 8, 7
- Amino Acid Metabolism: 8, 5
- Pyruvate metabolism: 8, 9
- Tyrosine metabolism: 7, 6
- Nucleotides and nucleic acids: 7, 6
- Aromatic Compounds Degradation, B Ketoadipate pathway: 7, 8
- Lipids: 6, 3
- Alanine and Aspartate Metabolism: 6, 11
- Glutamate metabolism: 6, 7
- Sulfur metabolism: 5, 5
- Methylglyoxal Metabolism: 5, 8
- Putative Transporters: 5, 1
- Polyprenyl Metabolism: 5, 2
- Central Metabolism: 5, 8
- Anaplerotic Reactions: 5, 7
- NAD Metabolism: 5, 4
- Aromatic Compound degradation: 4, 4
- Valine, leucine and isoleucine degradation: 4, 2
- Fatty acid synthesis: 4, 2
- Glycine, serine, alanine, and threonine metabolism: 4, 4
- Pyrimidine metabolism: 4, 3
- Fatty Acid Degradation: 3, 4
- Vitamins and Cofactor Biosynthesis: 3, 3
- Propanoate metabolism: 3, 3
- Butanoate metabolism: 3, 2
- Lysine biosynthesis: 3, 2
- TCA cycle: 3, 5
- Glycerolipid metabolism: 3, 5
- ATP-driven transport: 3, 9
- Other Amino Acid Metabolism: 3, 4
- Pyrimidine catabolism: 3, 2
- Fatty acid activation: 3, 4
- Fatty Acid Metabolism: 3, 0
- Phosphate and sulfur: 3, 1
- Galactose metabolism: 3, 2
- Glucan Metabolism: 3, 1
- Glyoxylate and dicarboxylate metabolism: 3, 7
- Phenylalanine metabolism: 3, 7
- Pentose and glucuronate interconversions: 3, 2
- Nucleotide Metabolism: 2, 3
- Nucleotides: 2, 2
- Redox Metabolism: 2, 4
- Purine metabolism: 2, 2
- Glycine, serine and threonine metabolism: 2, 2
- Alternate Carbon and Nitrogen source, Amines and Polyamines Metabolism: 2, 3
- Transport, ABC system: 2, 7
- Folate biosynthesis: 2, 1
- Riboflavin metabolism: 2, 3
- Glyoxylate Metabolism: 2, 4
- Glutathione metabolism: 2, 3
- Sugar Metabolism: 2, 2
- Biomass and maintenance functions: 2, 3
- Gluconeogenesis: 2, 3
- Respiration: 2, 2
- Glycogen and sucrose metabolism: 2, 1
- Benzoate degradation: 1, 2
- Urea cycle and metabolism of amino groups: 1, 1
- Carbohydrate Metabolism: 1, 0
- Thiamine metabolism: 1, 0
- Purine metabolism (De novo): 1, 2
- Stickland Reaction: 1, 1
- Ubiquinone Biosynthesis: 1, 1
- Other function: 1, 1
- Phenylacetyl-CoA pathway: 1, 3
- Cellulose Metabolism: 1, 1
- Fructose and mannose metabolism: 1, 1
- Methane metabolism: 1, 8
- Membrane bioenergetics: 1, 0
- Photosynthesis: 1, 0
- Glycolysis: 1, 2
- One carbon pool by folate: 1, 1
- Calvin cycle/Pentose phosphate pathway: 1, 1
- Terpenoid backbone biosynthesis: 1, 1
- Citrate cycle (TCA cycle): 1, 1
- Fatty acid elongation: 1, 2
- Channel-type facilitator: 1, 4
- Laminarine Metabolism: 1, 1
- Starch and sucrose metabolism: 1, 2
- Inositol phosphate metabolism: 1, 1
- 1 2 Propanediol Catabolism: 1, 1
- Inositol Metabolism: 1, 1
- Other: 1, 0
- ORN transport: 1, 4
- Vitamin B6 metabolism: 1, 1
- Pyridoxine Metabolism: 1, 1
- Alanine, aspartate and glutamate metabolism: 1, 1
- Oxidoreduction of electron transfer metabolites: 1, 1
- SUCC transport: 1, 1
- Cofactor and Prosthetic Group Metabolism: 1, 3
- Tryptophan metabolism: 1, 5
- UREA CYCLE: 1, 3

Biomass reaction Biomass reaction: 0.000215957 10-Formyltetrahydrofolate + 0.497466 L-Alanine + 0.000215957 S-Adenosyl-L-methionine + 0.286451 L-Arginine + 0.233442 L-Asparagine + 0.233442 L-Aspartate + 52.4155 ATP + 0.00504062 Calcium + 0.00504062 Chloride + 0.000557809 Coenzyme A + 9.68419e-05 Co2+ + 0.129292 CTP + 0.000686609 Cu2+ + 0.0886878 L-Cysteine + 0.0253397 DATP + 0.0261638 DCTP + 0.0261638 DGTP + 0.0253397 DTTP + 0.000215957 Flavin adenine dinucleotide oxidized + 0.00650293 Fe2+ + 0.00756142 Fe3+ + 0.254849 L-Glutamine + 0.254849 L-Glutamate + 0.59329 Glycine + 0.208303 GTP + 47.0666 H2O + 0.0917461 L-Histidine + 0.281354 L-Isoleucine + 0.189029 Potassium + 0.436303 L-Leucine + 0.332324 L-Lysine + 0.148832 L-Methionine + 0.00840103 Magnesium + 0.000215957 5,10-Methylenetetrahydrofolate + 0.000669178 Mn2+ + 9.68419e-05 Menaquinol 8 + 0.00177318 Nicotinamide adenine dinucleotide + 0.000432883 Nicotinamide adenine dinucleotide phosphate + 0.179414 L-Phenylalanine + 0.214074 L-Proline + 0.000215957 Pyridoxal 5'-phosphate + 0.000215957 Riboflavin + 0.208977 L-Serine + 0.004201 Sulfate + 0.000215957 5,6,7,8-Tetrahydrofolate + 0.000215957 Thiamine diphosphate + 0.245675 L-Threonine + 0.0550478 L-Tryptophan + 0.133541 L-Tyrosine + 0.0968419 Undecaprenyl-diphospho-N-acetylmuramoyl-(N-acetylglucosamine)-L-ala-D-glu-meso-2,6-diaminopimeloyl-D-ala-D-ala + 0.139553 UTP + 0.409798 L-Valine + 0.000330231 Zinc => 52.2462 ADP + 52.2462 H+ + 52.242 Phosphate + 0.749462 Diphosphate